L-threonine degradation via propanoate pathway in Thermodesulfobium acidiphilum

Class: Amino-acid degradation. Proteins placed by automatic annotation (unreviewed entries).

Sub-pathway: propanoate from L-threonine
Step 1 of 4: L-serine ammonia-lyase (EC 4.3.1.17). Genes: TDSAC_1246 (A0A2R4W1M8)
  L-serine = pyruvate + NH4(+) [RHEA:19169]
